A KEGG organism pathway
Organism: Oecophyllibacter saccharovorans (Prokaryotes > Bacteria > Alphaproteobacteria > Oecophyllibacter)
Derived from the reference map by orthology, which does not show that the pathway is active here.
Only part of this genome's gene assignments is listed here.

Reactions
alpha-D-Ribose 1,2-cyclic phosphate 5-phosphate => D-Ribose 1,5-bisphosphate. alpha-D-Ribose 1,2-cyclic phosphate 5-phosphate + H2O <=> D-Ribose 1,5-bisphosphate (R10205, EC 3.1.4.55). Catalysed by phosphoribosyl 1,2-cyclic phosphate phosphodiesterase: E3E11_00450.

Name of this pathway: Phosphonate and phosphinate metabolism - Oecophyllibacter saccharovorans
KEGG pathway neh00440
Class: Metabolism > Metabolism of other amino acids
